Organism: Gordonia sihwensis NBRC 108236. Proteins placed by automatic annotation (unreviewed entries).

Sub-pathway: L-serine from 3-phospho-D-glycerate
Step 1 of 3: phosphoglycerate dehydrogenase (EC 1.1.1.95); 2-oxoglutarate reductase (EC 1.1.1.399). Genes: serA (GSI01S_10_01490, L7LKE8)
  (2R)-3-phosphoglycerate + NAD(+) = 3-phosphooxypyruvate + NADH + H(+) [RHEA:12641]
  (R)-2-hydroxyglutarate + NAD(+) = 2-oxoglutarate + NADH + H(+) [RHEA:49612]
Step 2 of 3: phosphoserine transaminase (EC 2.6.1.52). Genes: serC (GSI01S_02_00280, L7LEQ5)
  O-phospho-L-serine + 2-oxoglutarate = 3-phosphooxypyruvate + L-glutamate [RHEA:14329]
  4-(phosphooxy)-L-threonine + 2-oxoglutarate = (R)-3-hydroxy-2-oxo-4-phosphooxybutanoate + L-glutamate [RHEA:16573]
Step 3 of 3: phosphoserine phosphatase (EC 3.1.3.3). Genes: serB (GSI01S_10_00950, L7LKF4)
  O-phospho-D-serine + H2O = D-serine + phosphate [RHEA:24873]
  O-phospho-L-serine + H2O = L-serine + phosphate [RHEA:21208]

Pathway: L-serine biosynthesis (amino-acid biosynthesis) in Gordonia sihwensis NBRC 108236.
